Pyrimidine metabolism - Vibrio scophthalmi
KEGG pathway vsc00240
Organism: Vibrio scophthalmi (Prokaryotes > Bacteria > other Gammaproteobacteria > Vibrio)
Genes are placed on KEGG's reference pathway by orthology. The organism may not use every step.
Class: Metabolism > Nucleotide metabolism

## De novo pyrimidine biosynthesis, glutamine (+ PRPP) => UMP (module M00051, complete in this genome)
1) L-Glutamine => Carbamoyl phosphate. 2 ATP + L-Glutamine + HCO3- + H2O <=> 2 ADP + Orthophosphate + L-Glutamate + Carbamoyl phosphate (R00575, EC 6.3.5.5). Catalysed by carbamoyl-phosphate synthase large subunit: carB (VSVS12_02550); carbamoyl-phosphate synthase small subunit: carA (VSVS12_02551).
2) Carbamoyl phosphate => N-Carbamoyl-L-aspartate. Carbamoyl phosphate + L-Aspartate <=> Orthophosphate + N-Carbamoyl-L-aspartate (R01397, EC 2.1.3.2). Catalysed by aspartate carbamoyltransferase catalytic subunit: pyrB (VSVS12_00648); aspartate carbamoyltransferase regulatory subunit: VSVS12_00647.
3) N-Carbamoyl-L-aspartate <=> (S)-Dihydroorotate. (S)-Dihydroorotate + H2O <=> N-Carbamoyl-L-aspartate (R01993, EC 3.5.2.3). Catalysed by dihydroorotase: ura4 (VSVS12_03527).
4) (S)-Dihydroorotate <=> Orotate. (S)-Dihydroorotate + Quinone <=> Orotate + Hydroquinone (R01868, EC 1.3.5.2). Catalysed by dihydroorotate dehydrogenase: pyrD (VSVS12_01670).
5) Orotate + 5-Phospho-alpha-D-ribose 1-diphosphate <=> Orotidine 5'-phosphate. Orotidine 5'-phosphate + Diphosphate <=> Orotate + 5-Phospho-alpha-D-ribose 1-diphosphate (R01870, EC 2.4.2.10). Catalysed by orotate phosphoribosyltransferase: pyrE (VSVS12_00324).
6) Orotidine 5'-phosphate => UMP. Orotidine 5'-phosphate <=> UMP + CO2 (R00965, EC 4.1.1.23). Catalysed by orotidine-5'-phosphate decarboxylase: pyrF (VSVS12_01200).

## Pyrimidine ribonucleotide biosynthesis, UMP => UDP/UTP,CDP/CTP (module M00052, complete in this genome)
1) UMP <=> UDP. ATP + UMP <=> ADP + UDP (R00158, EC 2.7.4.22). Catalysed by uridylate kinase: pyrH (VSVS12_00867).
2) UDP <=> UTP. ATP + UDP <=> ADP + UTP (R00156, EC 2.7.4.6). Catalysed by nucleoside-diphosphate kinase: VSVS12_00815.
3) UTP => CTP. ATP + UTP + Ammonia <=> ADP + Orthophosphate + CTP (R00571, EC 6.3.4.2). Catalysed by CTP synthase: pyrG (VSVS12_02640). Alternatively: ATP + UTP + L-Glutamine + H2O <=> ADP + Orthophosphate + CTP + L-Glutamate (R00573, EC 6.3.4.2). Catalysed by CTP synthase: pyrG.
4) CTP <=> CDP. ATP + CDP <=> ADP + CTP (R00570, EC 2.7.4.6). Catalysed by nucleoside-diphosphate kinase: VSVS12_00815.

## Deoxyribonucleotide biosynthesis, ADP/GDP/CDP/UDP => dATP/dGTP/dCTP/dUTP (module M00053, complete in this genome)
1) ADP => dADP. dADP + Thioredoxin disulfide + H2O <=> Thioredoxin + ADP (R02017, EC 1.17.4.1). Catalysed by ribonucleoside-diphosphate reductase alpha chain: nrdA (VSVS12_01821); ribonucleoside-diphosphate reductase beta chain: nrdB (VSVS12_01822).
2) dADP => dATP. ATP + dADP <=> ADP + dATP (R01137, EC 2.7.4.6). Catalysed by nucleoside-diphosphate kinase: VSVS12_00815.
3) New starting compound: GDP => dGDP. dGDP + Thioredoxin disulfide + H2O <=> GDP + Thioredoxin (R02019, EC 1.17.4.1). Catalysed by ribonucleoside-diphosphate reductase alpha chain: nrdA; ribonucleoside-diphosphate reductase beta chain: nrdB.
4) dGDP => dGTP. ATP + dGDP <=> ADP + dGTP (R01857, EC 2.7.4.6). Catalysed by nucleoside-diphosphate kinase: VSVS12_00815.
5) New starting compound: CDP => dCDP. dCDP + Thioredoxin disulfide + H2O <=> Thioredoxin + CDP (R02024, EC 1.17.4.1). Catalysed by ribonucleoside-diphosphate reductase alpha chain: nrdA; ribonucleoside-diphosphate reductase beta chain: nrdB.
6) dCDP <=> dCTP. ATP + dCDP <=> ADP + dCTP (R02326, EC 2.7.4.6). Catalysed by nucleoside-diphosphate kinase: VSVS12_00815.
7) New starting compound: UDP => dUDP. dUDP + Thioredoxin disulfide + H2O <=> Thioredoxin + UDP (R02018, EC 1.17.4.1). Catalysed by ribonucleoside-diphosphate reductase alpha chain: nrdA; ribonucleoside-diphosphate reductase beta chain: nrdB.
8) dUDP <=> dUTP. ATP + dUDP <=> ADP + dUTP (R02331, EC 2.7.4.6). Catalysed by nucleoside-diphosphate kinase: VSVS12_00815.

## Pyrimidine deoxyribonucleotide biosynthesis, UDP => dTTP (module M00938, partly present)
1) UDP => dUDP. Reaction R02018 (nrdA, nrdB), as in step 7 of module M00053.
2) dUDP <=> dUTP. Reaction R02331 (VSVS12_00815), as in step 8 of module M00053.
3) dUTP => dUMP. Reaction R02100. No gene is listed for this step.
4) dUMP => dTMP. dUMP + 5,10-Methylenetetrahydrofolate <=> Dihydrofolate + dTMP (R02101, EC 2.1.1.45). Catalysed by thymidylate synthase: thyA (VSVS12_00754).
5) dTMP => dTDP. ATP + dTMP <=> ADP + dTDP (R02094, EC 2.7.4.9). Catalysed by dTMP kinase: VSVS12_01246.
6) dTDP <=> dTTP. ATP + dTDP <=> ADP + dTTP (R02093, EC 2.7.4.6). Catalysed by nucleoside-diphosphate kinase: VSVS12_00815.

## Further reactions
* Uracil => UMP. UMP + Diphosphate <=> Uracil + 5-Phospho-alpha-D-ribose 1-diphosphate (R00966, EC 2.4.2.9). Catalysed by uracil phosphoribosyltransferase: uprT (VSVS12_02393).
* UMP => Uridine. UMP + H2O <=> Uridine + Orthophosphate (R00963, EC 3.1.3.5, 3.1.3.-). Catalysed by 5'-nucleotidase: VSVS12_03920; 5'/3'-nucleotidase: surE (VSVS12_02779); pyrimidine 5'-nucleotidase: VSVS12_03584; 5'-nucleotidase / UDP-sugar diphosphatase: ushA (VSVS12_01013).
* Uridine => UMP. ATP + Uridine <=> ADP + UMP (R00964, EC 2.7.1.48). Catalysed by uridine kinase: VSVS12_01075.
* UMP => Uracil. UMP + H2O <=> Uracil + D-Ribose 5-phosphate (R12955, EC 3.2.2.10). Catalysed by pyrimidine/purine-5'-nucleotide nucleosidase: VSVS12_02338.
* Uridine => UMP. UTP + Uridine <=> UDP + UMP (R00967). Catalysed by uridine kinase: VSVS12_01075.
* Uridine => UMP. GTP + Uridine <=> GDP + UMP (R00968, EC 2.7.1.48). Catalysed by uridine kinase: VSVS12_01075.
* Uridine => UMP. ITP + Uridine <=> IDP + UMP (R00970). Catalysed by uridine kinase: VSVS12_01075.
* Uridine <=> Uracil. Uridine + Orthophosphate <=> Uracil + alpha-D-Ribose 1-phosphate (R01876, EC 2.4.2.2, 2.4.2.3). Catalysed by uridine phosphorylase: VSVS12_01072, VSVS12_04319; purine/pyrimidine-nucleoside phosphorylase: VSVS12_03488.
* Uridine => UMP. dGTP + Uridine <=> dGDP + UMP (R01880). Catalysed by uridine kinase: VSVS12_01075.
* Uridine => UMP. dTTP + Uridine <=> dTDP + UMP (R02097). Catalysed by uridine kinase: VSVS12_01075.
* Uridine => UMP. dCTP + Uridine <=> dCDP + UMP (R02327). Catalysed by uridine kinase: VSVS12_01075.
* Uridine => UMP. dUTP + Uridine <=> dUDP + UMP (R02332). Catalysed by uridine kinase: VSVS12_01075.
* dUMP => dUDP. ATP + dUMP <=> ADP + dUDP (R02098, EC 2.7.4.9). Catalysed by dTMP kinase: VSVS12_01246.
* dUMP => Deoxyuridine. dUMP + H2O <=> Deoxyuridine + Orthophosphate (R02102, EC 3.1.3.5, 3.1.3.89, 3.1.3.-). Catalysed by 5'-nucleotidase: VSVS12_03920; 5'/3'-nucleotidase: surE; 5'-deoxynucleotidase: yfbR (VSVS12_01282); pyrimidine 5'-nucleotidase: VSVS12_03584; 5'-nucleotidase / UDP-sugar diphosphatase: ushA.
* Deoxyuridine => dUMP. ATP + Deoxyuridine <=> ADP + dUMP (R02099, EC 2.7.1.21). Catalysed by thymidine kinase: VSVS12_02201.
* Deoxyuridine <=> Uracil. Deoxyuridine + Orthophosphate <=> Uracil + 2-Deoxy-D-ribose 1-phosphate (R02484, EC 2.4.2.3, 2.4.2.4). Catalysed by uridine phosphorylase: VSVS12_01072, VSVS12_04319; thymidine phosphorylase: deoA (VSVS12_02535).
* dTMP => Thymidine. dTMP + H2O <=> Thymidine + Orthophosphate (R01569, EC 3.1.3.5, 3.1.3.89, 3.1.3.-). Catalysed by 5'-nucleotidase: VSVS12_03920; 5'/3'-nucleotidase: surE; 5'-deoxynucleotidase: yfbR; pyrimidine 5'-nucleotidase: VSVS12_03584; 5'-nucleotidase / UDP-sugar diphosphatase: ushA.
* Thymidine => dTMP. ATP + Thymidine <=> ADP + dTMP (R01567, EC 2.7.1.21). Catalysed by thymidine kinase: VSVS12_02201.
* dTMP => Thymine. dTMP + H2O <=> Thymine + 2-Deoxy-D-ribose 1-phosphate (R12956, EC 3.2.2.10). Catalysed by pyrimidine/purine-5'-nucleotide nucleosidase: VSVS12_02338.
* Thymidine <=> Thymine + 2-Deoxy-D-ribose 1-phosphate. Thymidine + Orthophosphate <=> Thymine + 2-Deoxy-D-ribose 1-phosphate (R01570, EC 2.4.2.2, 2.4.2.4). Catalysed by thymidine phosphorylase: deoA; purine/pyrimidine-nucleoside phosphorylase: VSVS12_03488.
* dTTP => dTMP. dTTP + H2O <=> dTMP + Diphosphate (R11323, EC 3.6.1.9, 3.6.1.-). Catalysed by nucleoside triphosphate diphosphatase: mazG (VSVS12_02641); nucleoside triphosphate pyrophosphatase: VSVS12_00609.
* UTP => UMP. UTP + H2O <=> UMP + Diphosphate (R00662, EC 3.6.1.9, 3.6.1.-). Catalysed by nucleoside triphosphate diphosphatase: mazG; nucleoside triphosphate pyrophosphatase: VSVS12_00609; UTP pyrophosphatase: VSVS12_01621.
* UTP => dUTP. UTP + Formate <=> dUTP + CO2 + H2O (R11635, EC 1.1.98.6). Catalysed by ribonucleoside-triphosphate reductase (formate): nrdD (VSVS12_03829).
* CTP => CMP. CTP + H2O <=> CMP + Diphosphate (R00515, EC 3.6.1.9, 3.6.1.-). Catalysed by nucleoside triphosphate diphosphatase: mazG; nucleoside triphosphate pyrophosphatase: VSVS12_00609.
* CMP => Cytosine. CMP + H2O <=> Cytosine + D-Ribose 5-phosphate (R00510, EC 3.2.2.10). Catalysed by pyrimidine/purine-5'-nucleotide nucleosidase: VSVS12_02338.
* Cytosine => Uracil. Cytosine + H2O <=> Uracil + Ammonia (R00974, EC 3.5.4.1). Catalysed by cytosine/creatinine deaminase: codA (VSVS12_03524).
* Cytosine <=> Cytidine. Cytidine + Orthophosphate <=> Cytosine + alpha-D-Ribose 1-phosphate (R02296, EC 2.4.2.2). Catalysed by purine/pyrimidine-nucleoside phosphorylase: VSVS12_03488.
* Cytidine => CMP. ATP + Cytidine <=> ADP + CMP (R00513, EC 2.7.1.48). Catalysed by uridine kinase: VSVS12_01075.
* CMP => Cytidine. CMP + H2O <=> Cytidine + Orthophosphate (R00511, EC 3.1.3.5, 3.1.3.-). Catalysed by 5'-nucleotidase: VSVS12_03920; 5'/3'-nucleotidase: surE; pyrimidine 5'-nucleotidase: VSVS12_03584; 5'-nucleotidase / UDP-sugar diphosphatase: ushA.
* Cytidine => CMP. UTP + Cytidine <=> UDP + CMP (R00516). Catalysed by uridine kinase: VSVS12_01075.
* CMP <=> CDP. ATP + CMP <=> ADP + CDP (R00512, EC 2.7.4.25). Catalysed by CMP/dCMP kinase: VSVS12_01195.
* dCMP => dUMP. dCMP + H2O <=> dUMP + Ammonia (R01663, EC 3.5.4.12). Catalysed by dCMP deaminase: VSVS12_03523.
* dCMP => Deoxycytidine. dCMP + H2O <=> Deoxycytidine + Orthophosphate (R01664, EC 3.1.3.5, 3.1.3.89, 3.1.3.-). Catalysed by 5'-nucleotidase: VSVS12_03920; 5'/3'-nucleotidase: surE; 5'-deoxynucleotidase: yfbR; pyrimidine 5'-nucleotidase: VSVS12_03584; 5'-nucleotidase / UDP-sugar diphosphatase: ushA.
* dCMP <=> dCDP. ATP + dCMP <=> ADP + dCDP (R01665, EC 2.7.4.25). Catalysed by CMP/dCMP kinase: VSVS12_01195.
* 2'-Deoxy-5-hydroxymethylcytidine-5'-diphosphate => 2'-Deoxy-5-hydroxymethylcytidine-5'-triphosphate. 2'-Deoxy-5-hydroxymethylcytidine-5'-diphosphate + ATP <=> 2'-Deoxy-5-hydroxymethylcytidine-5'-triphosphate + ADP (R00139, EC 2.7.4.6). Catalysed by nucleoside-diphosphate kinase: VSVS12_00815.
* Deoxycytidine => Deoxyuridine. Deoxycytidine + H2O <=> Deoxyuridine + Ammonia (R02485, EC 3.5.4.5). Catalysed by cytidine deaminase: VSVS12_01597.
* Cytidine => CMP. GTP + Cytidine <=> GDP + CMP (R00517, EC 2.7.1.48). Catalysed by uridine kinase: VSVS12_01075.
* Cytidine => CMP. dATP + Cytidine <=> dADP + CMP (R01548). Catalysed by uridine kinase: VSVS12_01075.
* Cytidine => Uridine. Cytidine + H2O <=> Uridine + Ammonia (R01878, EC 3.5.4.5). Catalysed by cytidine deaminase: VSVS12_01597.
* Cytidine => CMP. dGTP + Cytidine <=> dGDP + CMP (R02091). Catalysed by uridine kinase: VSVS12_01075.
* Cytidine => CMP. dCTP + Cytidine <=> dCDP + CMP (R02371). Catalysed by uridine kinase: VSVS12_01075.
* Cytidine => CMP. dUTP + Cytidine <=> dUDP + CMP (R02372). Catalysed by uridine kinase: VSVS12_01075.
* CTP => dCTP. CTP + Formate <=> dCTP + CO2 + H2O (R11636, EC 1.1.98.6). Catalysed by ribonucleoside-triphosphate reductase (formate): nrdD.
* 5-Methylcytosine => Thymine. 5-Methylcytosine + H2O <=> Thymine + Ammonia (R01411, EC 3.5.4.1). Catalysed by cytosine/creatinine deaminase: codA.
* 2',3'-Cyclic UMP => 3'-UMP. 2',3'-Cyclic UMP + H2O <=> 3'-UMP (R03538, EC 3.1.4.16). Catalysed by 2',3'-cyclic-nucleotide 2'-phosphodiesterase / 3'-nucleotidase: cpdB (VSVS12_00504).
* 3'-UMP => Uridine. 3'-UMP + H2O <=> Uridine + Orthophosphate (R01877, EC 3.1.3.6). Catalysed by 2',3'-cyclic-nucleotide 2'-phosphodiesterase / 3'-nucleotidase: cpdB; 5'/3'-nucleotidase: surE.
* 2',3'-Cyclic CMP => 3'-CMP. 2',3'-Cyclic CMP + H2O <=> 3'-CMP (R03929, EC 3.1.4.16). Catalysed by 2',3'-cyclic-nucleotide 2'-phosphodiesterase / 3'-nucleotidase: cpdB.
* 3'-CMP => Cytidine. 3'-CMP + H2O <=> Cytidine + Orthophosphate (R02370, EC 3.1.3.6). Catalysed by 2',3'-cyclic-nucleotide 2'-phosphodiesterase / 3'-nucleotidase: cpdB; 5'/3'-nucleotidase: surE.

## Modules complete in this genome
* De novo pyrimidine biosynthesis, glutamine (+ PRPP) => UMP (M00051)
* Pyrimidine ribonucleotide biosynthesis, UMP => UDP/UTP,CDP/CTP (M00052)
* Deoxyribonucleotide biosynthesis, ADP/GDP/CDP/UDP => dATP/dGTP/dCTP/dUTP (M00053)
